MapMan bin: Amino acid metabolism > biosynthesis > aspartate family > asparagine
Species: Marchantia polymorpha
Database: MapMan bin assignment (PLAZA 5.0)
Identifier: 4.1.2.1
Parent bin: Amino acid metabolism > biosynthesis > aspartate family
Child terms with annotated genes: Amino acid metabolism > biosynthesis > aspartate family > asparagine > glutamine-dependent asparagine synthetase (1); Amino acid metabolism > biosynthesis > aspartate family > asparagine > L-asparaginase (1); Amino acid metabolism > biosynthesis > aspartate family > asparagine > asparagine aminotransaminase (2); Amino acid metabolism > biosynthesis > aspartate family > asparagine > omega-amidase (1)

Amino acid metabolism > biosynthesis > aspartate family > asparagine > glutamine-dependent asparagine synthetase (1):
- Mapoly0174s0014

Amino acid metabolism > biosynthesis > aspartate family > asparagine > L-asparaginase (1):
Mapoly0129s0008

Amino acid metabolism > biosynthesis > aspartate family > asparagine > asparagine aminotransaminase (2):
Mapoly0001s0436, Mapoly0066s0091

Amino acid metabolism > biosynthesis > aspartate family > asparagine > omega-amidase (1):
- Mapoly0001s0148
